# Protein biosynthesis > ribosome biogenesis > small ribosomal subunit (SSU) > SSU processome > pre-40S ribosomal subunit nuclear assembly > UtpA module > assembly factor (UTP4/PCN)

Organism: Medicago truncatula
Source: MapMan bin assignment (PLAZA 5.0)

Genes assigned to this bin (2):
- Medtr1g017880
- Medtr8g014080

Identifier: 17.1.3.2.1.2.1
Parent bin: Protein biosynthesis > ribosome biogenesis > small ribosomal subunit (SSU) > SSU processome > pre-40S ribosomal subunit nuclear assembly > UtpA module
